L-arginine biosynthesis in Nocardioides cavernaquae

Class: Amino-acid biosynthesis. Proteins placed by automatic annotation (unreviewed entries).

Sub-pathway: N(2)-acetyl-L-ornithine from L-glutamate
Step 1 of 4: amino-acid N-acetyltransferase (EC 2.3.1.1); glutamate N-acetyltransferase (EC 2.3.1.35). Genes: argJ (D4739_14535, A0A3A5H9L7)
  L-glutamate + acetyl-CoA = N-acetyl-L-glutamate + CoA + H(+) [RHEA:24292]
  N(2)-acetyl-L-ornithine + L-glutamate = N-acetyl-L-glutamate + L-ornithine [RHEA:15349]
Step 2 of 4: acetylglutamate kinase (EC 2.7.2.8). Genes: argB (D4739_14530, A0A3A5HCV0)
  N-acetyl-L-glutamate + ATP = N-acetyl-L-glutamyl 5-phosphate + ADP [RHEA:14629]
Step 3 of 4: N-acetyl-gamma-glutamyl-phosphate reductase (EC 1.2.1.38). Genes: argC (D4739_14545, A0A3A5HCG5)
  N-acetyl-L-glutamate 5-semialdehyde + phosphate + NADP(+) = N-acetyl-L-glutamyl 5-phosphate + NADPH + H(+) [RHEA:21588]
Step 4 of 4: acetylornithine transaminase (EC 2.6.1.11). Genes: argD (D4739_14525, A0A3A5HGW0)
  N(2)-acetyl-L-ornithine + 2-oxoglutarate = N-acetyl-L-glutamate 5-semialdehyde + L-glutamate [RHEA:18049]

Sub-pathway: carbamoyl phosphate from bicarbonate
Step 1 of 1: carbamoyl-phosphate synthase (glutamine-hydrolyzing) (EC 6.3.5.5). Genes: carA (D4739_14755, A0A3A5H9N0)
  hydrogencarbonate + L-glutamine + 2 ATP + H2O = carbamoyl phosphate + L-glutamate + 2 ADP + phosphate + 2 H(+) [RHEA:18633]
  L-glutamine + H2O = L-glutamate + NH4(+) [RHEA:15889]
Step 1 of 1: carbamoyl-phosphate synthase (glutamine-hydrolyzing) (EC 6.3.5.5); carbamoyl-phosphate synthase (ammonia) (EC 6.3.4.16). Genes: carB (D4739_14750, A0A3A5HBS3)
  hydrogencarbonate + L-glutamine + 2 ATP + H2O = carbamoyl phosphate + L-glutamate + 2 ADP + phosphate + 2 H(+) [RHEA:18633]
  hydrogencarbonate + NH4(+) + 2 ATP = carbamoyl phosphate + 2 ADP + phosphate + 2 H(+) [RHEA:18029]

Sub-pathway: L-arginine from L-ornithine and carbamoyl phosphate
Step 2 of 3: argininosuccinate synthase (EC 6.3.4.5). Genes: argG (D4739_14510, A0A3A5HB49)
  L-citrulline + L-aspartate + ATP = 2-(N(omega)-L-arginino)succinate + AMP + diphosphate + H(+) [RHEA:10932]
Step 3 of 3: argininosuccinate lyase (EC 4.3.2.1). Genes: argH (D4739_14505, A0A3A5HHE2)
  2-(N(omega)-L-arginino)succinate = fumarate + L-arginine [RHEA:24020]

Not placed at a step:
Other members. Genes: argR (D4739_14515, A0A3A5HAC2)
